L-valine biosynthesis in Vulgatibacter incomptus

Class: Amino-acid biosynthesis. Proteins placed by automatic annotation (unreviewed entries).

Sub-pathway: L-valine from pyruvate
Step 4 of 4: branched-chain-amino-acid transaminase (EC 2.6.1.42). Genes: AKJ08_2017 (A0A0K1PDN1)
  L-isoleucine + 2-oxoglutarate = (S)-3-methyl-2-oxopentanoate + L-glutamate [RHEA:24801]
  L-leucine + 2-oxoglutarate = 4-methyl-2-oxopentanoate + L-glutamate [RHEA:18321]
  L-valine + 2-oxoglutarate = 3-methyl-2-oxobutanoate + L-glutamate [RHEA:24813]
